Type II secretion/Type IV pili in Tuwongella immobilis

Genome GCF_901538355.1 (Planctomycetota); 11 of 27 orthologous groups present.

- GspD, Type II/type III secretion systems/type IV pilus secretin GspD/PulD/PilQ/YscC/InvG/EscC/HrcC,GspD/ SctC family (COG1450): GMBLW1_RS18995 (WP_162659490.1, 2118 aa), GMBLW1_RS19940 (WP_162659662.1, 1377 aa)
- GspE, Type II secretion system/type IV pilus assembly ATPase GspE/PulE/PilB (COG2804): GMBLW1_RS04810 (WP_162656743.1, 571 aa), GMBLW1_RS04820 (WP_232055957.1, 563 aa), GMBLW1_RS19040 (WP_162659499.1, 564 aa)
- GspF, Type II secretion system/type IV pilus membrane platform protein GspF/PulF/PilC (COG1459): GMBLW1_RS00300 (WP_162655831.1, 345 aa), GMBLW1_RS04825 (WP_162656746.1, 415 aa), GMBLW1_RS19035 (WP_162659498.1, 401 aa)
- GspL, Type II secretion system/type IV pilus alignment protein GspL/PulL/PilM (COG4972): GMBLW1_RS11585 (WP_162658032.1, 853 aa), GMBLW1_RS19005 (WP_162659492.1, 531 aa)
- GspO, Type II secretion system/type IV prepilin peptidase GspO/PulO/PilD (COG1989): GMBLW1_RS13860 (WP_162658439.1, 332 aa), GMBLW1_RS22355 (WP_162660084.1, 372 aa)
- GspO, Type II secretion system/type IV prepilin peptidase GspO/PulO/PilD (COG2165): GMBLW1_RS00710 (WP_232056392.1, 313 aa), GMBLW1_RS01660 (WP_162661083.1, 309 aa), GMBLW1_RS02420 (WP_162656288.1, 326 aa), GMBLW1_RS02780 (WP_162661124.1, 314 aa), GMBLW1_RS03455 (WP_162661147.1, 328 aa), GMBLW1_RS03490 (WP_162661151.1, 318 aa), GMBLW1_RS03655 (WP_162656536.1, 350 aa), GMBLW1_RS03695 (WP_162656541.1, 308 aa), GMBLW1_RS04760 (WP_232055956.1, 322 aa), GMBLW1_RS04835 (WP_162656747.1, 296 aa), GMBLW1_RS04840 (WP_162656748.1, 283 aa), GMBLW1_RS05435 (WP_162661219.1, 297 aa), GMBLW1_RS06060 (WP_162657049.1, 336 aa), GMBLW1_RS06065 (WP_162657050.1, 336 aa), GMBLW1_RS06235 (WP_162661238.1, 329 aa), GMBLW1_RS08450 (WP_162657481.1, 303 aa), GMBLW1_RS09685 (WP_261345306.1, 299 aa), GMBLW1_RS10070 (WP_162661352.1, 356 aa), GMBLW1_RS10210 (WP_162657795.1, 362 aa), GMBLW1_RS10280 (WP_162661362.1, 297 aa), GMBLW1_RS10300 (WP_162661366.1, 319 aa), GMBLW1_RS13170 (WP_162661443.1, 339 aa), GMBLW1_RS13630 (WP_162661455.1, 374 aa), GMBLW1_RS14760 (WP_162661488.1, 312 aa), GMBLW1_RS14920 (WP_162658729.1, 321 aa), GMBLW1_RS14985 (WP_162658750.1, 307 aa), GMBLW1_RS15600 (WP_162658877.1, 298 aa), GMBLW1_RS16245 (WP_162658996.1, 326 aa), GMBLW1_RS17110 (WP_162659155.1, 321 aa), GMBLW1_RS17495 (WP_162659225.1, 340 aa), GMBLW1_RS19440 (WP_162661605.1, 322 aa), GMBLW1_RS19765 (WP_174250774.1, 312 aa), GMBLW1_RS19985 (WP_162659670.1, 556 aa), GMBLW1_RS20105 (WP_162659689.1, 315 aa), GMBLW1_RS20110 (WP_162659690.1, 292 aa), GMBLW1_RS20160 (WP_162659697.1, 301 aa), GMBLW1_RS21380 (WP_162659914.1, 323 aa), GMBLW1_RS21385 (WP_162661674.1, 300 aa), GMBLW1_RS22090 (WP_162660041.1, 298 aa), GMBLW1_RS22775 (WP_162660214.1, 308 aa), GMBLW1_RS23170 (WP_162660342.1, 237 aa), GMBLW1_RS23800 (WP_232056368.1, 283 aa), GMBLW1_RS23935 (WP_162660486.1, 327 aa), GMBLW1_RS24055 (WP_162661746.1, 307 aa), GMBLW1_RS24120 (WP_232056370.1, 327 aa), GMBLW1_RS24690 (WP_162660648.1, 302 aa), GMBLW1_RS25275 (WP_162661767.1, 318 aa), GMBLW1_RS26180 (WP_232055958.1, 272 aa)
- FimV, Type IV pilus assembly protein FimV (COG3170): GMBLW1_RS18630 (WP_162659424.1, 1693 aa)
- PilF, Type IV pilus assembly pilotin PilF, contains TPR repeats (COG3063): GMBLW1_RS00510 (WP_162655869.1, 2145 aa), GMBLW1_RS00715 (WP_162655904.1, 439 aa), GMBLW1_RS02940 (WP_162656409.1, 1534 aa), GMBLW1_RS03805 (WP_162656563.1, 1404 aa), GMBLW1_RS05160 (WP_162656804.1, 263 aa), GMBLW1_RS06240 (WP_162657081.1, 410 aa), GMBLW1_RS10735 (WP_162657885.1, 463 aa), GMBLW1_RS17575 (WP_162659241.1, 897 aa), GMBLW1_RS23320 (WP_162660382.1, 774 aa), GMBLW1_RS25320 (WP_162660868.1, 254 aa)
- PilT, Type IV pilus retraction ATPase PilT/PilU (COG2805): GMBLW1_RS04815 (WP_162656744.1, 378 aa), GMBLW1_RS11825 (WP_162658073.1, 393 aa)
- PilV, Type IV pilus minor pilin/pseudopilin PilV (COG4967): GMBLW1_RS04845 (WP_162656749.1, 343 aa), GMBLW1_RS19020 (WP_162659495.1, 150 aa)
- PilW, Type IV pilus minor pilin/pseudopilin PilW (COG4966): GMBLW1_RS04850 (WP_162656750.1, 448 aa)
Not found in this genome: EpsS (COG6003), FimT (COG4970), GspC (COG3031), GspM (COG3166), GspN (COG6001), GspS (COG6002), ComE (COG4796), PulJ (COG4795), PilO (COG3167), PilA (COG4969), PilE (COG4968), PilJ (COG6004), PilX (COG4726), PilY1 (COG3419), PilX2 (COG6006), PilY2 (COG6005)
